KBase model GCF_000346595.1: genome-scale metabolic model of Candidatus Liberibacter asiaticus str. gxpsy

The model has 703 reactions, 713 metabolites and 361 genes. Metabolites by compartment: cytosol 684, extracellular space 29.
The model file names no subsystems; reactions are grouped by the subsystem or pathway that their identifiers have in BiGG, VMH, KEGG or MetaCyc, so a group may be only a fragment of its pathway.

Subsystems (reactions, genes):
- Reactions with no subsystem: 173, 131
- Glycerophospholipid metabolism: 45, 8
- Exchange and demand reactions: 31, 0
- Fatty acid biosynthesis: 29, 10
- Pyrimidine metabolism: 26, 24
- Purine metabolism: 25, 26
- Porphyrin and chlorophyll metabolism: 20, 8
- Lipopolysaccharide biosynthesis: 18, 7
- Transport: 14, 11
- Phenylalanine, tyrosine and tryptophan biosynthesis: 14, 1
- Glycine, serine and threonine metabolism: 13, 9
- Ubiquinone and other terpenoid-quinone biosynthesis: 13, 4
- Glycolysis / Gluconeogenesis: 12, 12
- Citrate cycle (TCA cycle): 11, 9
- Pantothenate and CoA biosynthesis: 11, 5
- Transport, Inner Membrane: 10, 10
- Lipopolysaccharide Biosynthesis / Recycling: 10, 0
- Arginine and proline metabolism: 9, 5
- Riboflavin metabolism: 9, 4
- Folate biosynthesis: 9, 2
- Terpenoid backbone biosynthesis: 9, 6
- Histidine metabolism: 9, 0
- Vitamin B6 metabolism: 8, 6
- Lysine biosynthesis: 8, 5
- Alanine, aspartate and glutamate metabolism: 8, 8
- Nicotinate and nicotinamide metabolism: 8, 4
- Peptidoglycan biosynthesis: 7, 4
- Amino sugar and nucleotide sugar metabolism: 7, 6
- Pentose phosphate pathway: 7, 7
- Streptomycin biosynthesis: 6, 6
- One carbon pool by folate: 6, 3
- Cysteine and methionine metabolism: 5, 1
- Valine, leucine and isoleucine degradation: 5, 0
- Glutathione metabolism: 4, 5
- Inorganic Ion Transport and Metabolism: 4, 7
- Thiamine metabolism: 4, 1
- Cofactor and Prosthetic Group Biosynthesis: 3, 2
- Carotenoid biosynthesis: 3, 1
- D-Glutamine and D-glutamate metabolism: 3, 3
- Naphthalene degradation: 3, 1
- Biotin metabolism: 3, 3
- D-Alanine metabolism: 3, 1
- Pyruvate metabolism: 3, 2
- Glyoxylate and dicarboxylate metabolism: 3, 1
- Tryptophan metabolism: 3, 0
- Oxidative Phosphorylation: 2, 8
- Transport, Vacuolar: 2, 1
- Inositol phosphate metabolism: 2, 1
- Carbon fixation in photosynthetic organisms: 2, 2
- superpathway of chorismate metabolism: 2, 1
- Lysine degradation: 2, 1
- Citric Acid Cycle: 2, 4
- Valine, leucine, and isoleucine metabolism: 2, 0
- Phenylalanine metabolism: 2, 0
- Valine, leucine and isoleucine biosynthesis: 2, 0
- Aminobenzoate degradation: 2, 0
- Caffeine metabolism: 2, 0
- Benzoate degradation: 2, 0
- Lipid A-core biosynthesis (E. coli K-12): 2, 0
- beta-Alanine metabolism: 2, 0
- superpathway of (Kdo)2-lipid A biosynthesis: 1, 1
- (aminomethyl)phosphonate degradation: 1, 1
- Polycyclic aromatic hydrocarbon degradation: 1, 1
- Purine and Pyrimidine Biosynthesis: 1, 1
- superpathway of phospholipid biosynthesis I (bacteria): 1, 2
- Peptidoglycan Metabolism: 1, 1
- Synthesis and degradation of ketone bodies: 1, 1
- Pentose and glucuronate interconversions: 1, 1
- superoxide radicals degradation: 1, 1
- Methane metabolism: 1, 1
- Nitrogen metabolism: 1, 1
- Galactose metabolism: 1, 1
- Dioxin degradation: 1, 1
- Oxidoreduction of electron transfer metabolites: 1, 14
- rubber biosynthesis: 1, 1
- heterolactic fermentation: 1, 1
- ATP biosynthesis: 1, 5
- aerobic respiration I (cytochrome c): 1, 4
- Carbon fixation pathways in prokaryotes: 1, 4
- superpathway of cytosolic glycolysis (plants), pyruvate dehydrogenase and TCA cycle: 1, 3
- Nucleotide Metabolism: 1, 1
- superpathway of histidine, purine, and pyrimidine biosynthesis: 1, 1
- pentose phosphate pathway (oxidative branch) I: 1, 1
- Lipids: 1, 0
- Chloroalkane and chloroalkene degradation: 1, 0
- Teichoic acid biosynthesis: 1, 0
- long-chain fatty acid activation: 1, 0
- Fatty acid synthesis: 1, 0
- Biosynthesis of vancomycin group antibiotics: 1, 0
- superpathway of branched chain amino acid biosynthesis: 1, 0
- L-lysine biosynthesis I: 1, 0
- Transport, extracellular: 1, 0
- Glycerolipid metabolism: 1, 0
- Channel-type facilitator: 1, 0
- Threonine and Lysine Metabolism: 1, 0
- Tyrosine metabolism: 1, 0
- L-isoleucine degradation I: 1, 0
- Fatty Acid Degradation: 1, 0
- sedoheptulose bisphosphate bypass: 1, 0

Biomass reaction GramNegativeBiomass auto biomass: 35.5403 H2O + 40.1102 ATP + 0.00309647 NAD + 0.00309647 NADP + 0.00309647 CoA + 0.00309647 FAD + 0.00309647 Pyridoxal phosphate + 0.00309647 S-Adenosyl-L-methionine + 0.219088 L-Glutamate + 0.00309647 Heme + 0.00309647 Mn2+ + 0.50987 Glycine + 0.00309647 Zn2+ + 0.427934 L-Alanine + 0.135407 GTP + 0.285438 L-Lysine + 0.200831 L-Aspartate + 0.00309647 GSH + 0.00309647 Sulfate + 0.246697 L-Arginine + 0.0841036 CTP + 0.219088 L-Glutamine + 0.179456 L-Serine + 0.00309647 TPP + 0.00309647 Cu2+ + 0.127801 L-Methionine + 0.0908319 UTP + 0.00309647 Ca2+ + 0.0472019 L-Tryptophan + 0.154519 L-Phenylalanine + 0.120677 L-Tyrosine + 0.0761465 L-Cysteine + 0.00309647 Tetrahydrofolate + 0.00309647 Cl- + 0.375389 L-Leucine + 0.020317 dATP + 0.00309647 Putrescine + 0.0792636 L-Histidine + 0.184355 L-Proline + 0.200831 L-Asparagine + 0.00309647 Co2+ + 0.352233 L-Valine + 0.211073 L-Threonine + 0.00309647 Calomide + 0.00309647 10-Formyltetrahydrofolate + 0.00309647 K+ + 0.00309647 Riboflavin + 0.0117288 dGTP + 0.00309647 Mg + 0.00309647 Spermidine + 0.241799 L-Isoleucine + 0.00309647 5-Methyltetrahydrofolate + 0.0117288 dCTP + 0.020317 TTP + 0.00309647 Siroheme + 0.0250106 Bactoprenyl diphosphate + 0.00309647 Fe2+ + 0.00309647 fe3 + 0.00309647 ACP + 0.00309647 2-Demethylmenaquinone 8 + 0.0250106 core oligosaccharide lipid A + 0.00309647 Menaquinone 8 + 0.010648 phosphatidylethanolamine dioctadecanoyl + 0.010648 Phosphatidylglycerol dioctadecanoyl + 0.00309647 Ubiquinone-8 + 0.0250106 Peptidoglycan polymer (n subunits) + 0.010648 Diisoheptadecanoylphosphatidylethanolamine + 0.010648 Dianteisoheptadecanoylphosphatidylethanolamine + 0.010648 Diisoheptadecanoylphosphatidylglycerol + 0.010648 Dianteisoheptadecanoylphosphatidylglycerol + 0.010648 Stearoylcardiolipin (B. subtilis) + 0.010648 Isoheptadecanoylcardiolipin (B. subtilis) + 0.010648 Anteisoheptadecanoylcardiolipin (B. subtilis) + Protein biosynthesis + DNA replication + RNA transcription => 40 ADP + 39.9969 Phosphate + 0.48461 PPi + 40 H+ + 0.00309647 Dimethylbenzimidazole + 0.00309647 Cobinamide + Biomass + 0.00309647 apo-ACP + 0.0250106 Peptidoglycan polymer (n-1 subunits)